Lactobacillus namurensis DSM 19117 (Tjmoutinho/Lactobacillus): Glutathione metabolism
Organism: Levilactobacillus namurensis DSM 19117
5 reactions and 6 genes.
The model file names no subsystems; reactions are grouped by the subsystem or pathway that their identifiers have in BiGG, VMH, KEGG or MetaCyc, so a group may be only a fragment of its pathway.

- H2O + Cys-Gly ⇌ Glycine + L-Cysteine in the cytosol. L-cysteinylglycine dipeptidase (EC 3.4.11.1, 3.4.11.2, 3.4.11.23), encoded by (1423773_._3_._peg_._1576 or 1423773_._3_._peg_._981) or 1423773_._3_._peg_._562.
- ATP + L-Glutamate + L-Cysteine → ADP + Phosphate + H+ + gamma-Glutamylcysteine in the cytosol. L-Glutamate:L-cysteine gamma-ligase (ADP-forming) (EC 6.3.2.2), encoded by 1423773_._3_._peg_._288.
- L-Glutamate + Cys-Gly → H2O + GSH in the cytosol. glutathione gamma-glutamylaminopeptidase (EC 2.3.2.2, 3.4.19.13), no gene assigned.
- H2O2 + 2 GSH → 2 H2O + Oxidized glutathione in the cytosol. Glutathione:hydrogen-peroxide oxidoreductase (EC 1.11.1.9), encoded by 1423773_._3_._peg_._1820 or 1423773_._3_._peg_._1820.
- 2 GSH + H2S2O3 ⇌ H+ + Sulfite + Oxidized glutathione + H2S in the cytosol. Thiosulfate:thiol sulfurtransferase (EC 2.8.1.3), encoded by 1423773_._3_._peg_._2240.

Genes: 1423773_._3_._peg_._288, 1423773_._3_._peg_._1576, 1423773_._3_._peg_._981, 1423773_._3_._peg_._562, 1423773_._3_._peg_._1820, 1423773_._3_._peg_._2240